# Protein biosynthesis > ribosome biogenesis > large ribosomal subunit (LSU) > LSU proteome > component RPL19

Organism: Spirodela polyrhiza
Source: MapMan bin assignment (PLAZA 5.0)

Genes assigned to this bin (3):
- Spipo6G0049000
- Spipo22G0015000
- Spipo15G0032300

Identifier: 17.1.2.1.20
Parent bin: Protein biosynthesis > ribosome biogenesis > large ribosomal subunit (LSU) > LSU proteome
